One subsystem of KBase model GCF_000969645.2, a genome-scale metabolic model of Janthinobacterium sp. B9-8: 28 reactions and 21 genes.
The model file names no subsystems; reactions are grouped by the subsystem or pathway that their identifiers have in BiGG, VMH, KEGG or MetaCyc, so a group may be only a fragment of its pathway.

1. Uroporphyrinogen I carboxy-lyase, EC 4.1.1.37
   4 H+ + UroporphyrinogenI <-> 4 CO2 + CoproporphyrinogenI  (cytosol)
   Genes: VN23_RS09570

2. 5-aminolevulinate hydro-lyase (adding 5-aminolevulinate and cyclizing; porphobilinogen-forming), EC 4.2.1.24
   2 5-Aminolevulinate -> 2 H2O + H+ + Porphobilinogen  (cytosol)
   Genes: VN23_RS17485

3. porphobilinogen:(4-[2-carboxyethyl]-3-[carboxymethyl]pyrrol-2-yl)methyltransferase (hydrolysing), EC 2.5.1.61, 4.3.1.8
   H2O + 4 Porphobilinogen -> 4 NH3 + Hydroxymethylbilane  (cytosol)
   Genes: VN23_RS18120

4. Hydroxymethylbilane hydro-lyase(cyclizing), EC 4.2.1.75
   Hydroxymethylbilane <-> H2O + UroporphyrinogenIII  (cytosol)
   Genes: VN23_RS18115

5. Uroporphyrinogen-III carboxy-lyase, EC 4.1.1.37
   4 H+ + UroporphyrinogenIII <-> 4 CO2 + CoproporphyrinogenIII  (cytosol)
   Genes: VN23_RS09570

6. coproporphyrinogen-III:S-adenosyl-L-methionine oxidoreductase(decarboxylating), EC 1.3.98.3, 1.3.99.22
   2 S-Adenosyl-L-methionine + CoproporphyrinogenIII <-> 2 CO2 + 2 L-Methionine + ProtoporphyrinogenIX + 2 5'-Deoxyadenosine  (cytosol)
   Genes: VN23_RS06910

7. Coproporphyrinogen:oxygen oxidoreductase(decarboxylating), EC 1.3.3.3
   O2 + 2 H+ + CoproporphyrinogenIII <-> 2 H2O + 2 CO2 + ProtoporphyrinogenIX  (cytosol)
   Genes: VN23_RS00210

8. Protoporphyrinogen-IX:oxygen oxidoreductase, EC 1.3.3.4
   3 O2 + 2 ProtoporphyrinogenIX -> 6 H2O + 2 Protoporphyrin  (cytosol)

9. protoheme ferro-lyase (protoporphyrin-forming), EC 4.99.1.1
   Protoporphyrin + Fe2+ <-> Heme + 2 H+  (cytosol)
   Genes: VN23_RS04775

10. protoheme IX farnesyltransferase, EC 2.5.1.-
   H2O + Heme + Farnesyldiphosphate <-> PPi + H+ + hemeO  (cytosol)
   Genes: VN23_RS16715

11. L-threonine-O-3-phosphate carboxy-lyase, EC 4.1.1.81
   H+ + L-Threonine phosphate -> CO2 + (R)-1-Aminopropan-2-yl phosphate  (cytosol)
   Genes: VN23_RS19670

12. adenosylcobyric acid:(R)-1-aminopropan-2-yl phosphate ligase, EC 6.3.1.10
   ATP + (R)-1-Aminopropan-2-yl phosphate + Adenosylcobyric acid <-> ADP + Phosphate + H+ + Adenosyl cobinamide phosphate  (cytosol)
   Genes: VN23_RS20405 and VN23_RS19675

13. Adenosyl cobinamide kinase, EC 2.7.1.156
   ATP + Adenosyl cobinamide <-> ADP + H+ + Adenosyl cobinamide phosphate  (cytosol)
   Genes: VN23_RS19680

14. Adenosyl cobinamide phosphate guanyltransferase, EC 2.7.7.62
   GTP + Adenosyl cobinamide phosphate <-> PPi + H+ + Adenosylcobinamide-GDP  (cytosol)
   Genes: VN23_RS19680

15. Adenosylcobalamin 5'-phosphate synthase, EC 2.7.8.26
   alpha-Ribazole + Adenosylcobinamide-GDP <-> H+ + GMP + Calomide  (cytosol)
   Genes: VN23_RS17770

16. rxn04413, EC 2.7.1.156
   GTP + Adenosyl cobinamide <-> GDP + H+ + Adenosyl cobinamide phosphate  (cytosol)
   Genes: VN23_RS19680

17. (S)-4-Amino-5-oxopentanoate 4,5-aminomutase, EC 5.4.3.8
   5-Aminolevulinate <-> L-Glutamate1-semialdehyde  (cytosol)
   Genes: VN23_RS17845

18. L-glutamate-semialdehyde: NADP+ oxidoreductase(L-glutamyl-tRNA(Glu)-forming), EC 1.2.1.70
   NADPH + H+ + L-Glutamyl-tRNA-Glu <-> NADP + L-Glutamate1-semialdehyde + tRNA-Glu  (cytosol)
   Genes: VN23_RS00185

19. L-Glutamate:tRNA(Glu) ligase (AMP-forming), EC 6.1.1.17, 6.1.1.24
   ATP + L-Glutamate + tRNA-Glu -> PPi + AMP + H+ + L-Glutamyl-tRNA-Glu  (cytosol)
   Genes: VN23_RS14870

20. cob(II)yrinic acid-a,c-diamide:FMN oxidoreductase, EC 1.16.8.1
   FMNH2 + 2 Cob(II)yrinate diamide <-> FMN + 3 H+ + 2 Cob(I)yrinate diamide  (cytosol)
   Genes: VN23_RS17035

21. ATP:cob(I)yrinic acid-a,c-diamide Cobeta-adenosyltransferase, EC 2.5.1.17
   ATP + H+ + Cob(I)yrinate diamide <-> Triphosphate + Adenosyl cobyrinate diamide  (cytosol)
   Genes: VN23_RS19660

22. ATP:cobinamide Cobeta-adenosyltransferase, EC 2.5.1.17
   ATP + H+ + Cobinamide <-> Triphosphate + Adenosyl cobinamide  (cytosol)
   Genes: VN23_RS19660

23. adenosylcobyric acid:(R)-1-aminopropan-2-ol ligase (ADP-forming), EC 6.3.1.10
   ATP + 1-Aminopropan-2-ol + Adenosylcobyric acid <-> ADP + Phosphate + H+ + Adenosyl cobinamide  (cytosol)
   Genes: VN23_RS20405 and VN23_RS19675

24. adenosylcobyric acid synthase (glutamine-hydrolysing), EC 6.3.5.10
   4 H2O + 4 ATP + 4 L-Glutamine + Adenosyl cobyrinate diamide <-> 4 ADP + 4 Phosphate + 4 L-Glutamate + 4 H+ + Adenosylcobyric acid  (cytosol)
   Genes: VN23_RS19635

25. Nicotinate-nucleotide:dimethylbenzimidazole phospho-D-ribosyltransferase, EC 2.4.2.21
   Nicotinate ribonucleotide + Dimethylbenzimidazole <-> H+ + Niacin + alpha-Ribazole 5'-phosphate  (cytosol)
   Genes: VN23_RS17780

26. alpha-ribazole 5-phosphate phosphatase, EC 3.1.3.73
   H2O + alpha-Ribazole 5'-phosphate -> Phosphate + alpha-Ribazole  (cytosol)

27. S-Adenosyl-L-methionine:uroporphyrin-III C-methyltransferase, EC 4.99.1.4
   2 H+ + Siroheme <-> Sirohydrochlorin + Fe2+  (cytosol)
   Genes: VN23_RS10320

28. S-Adenosyl-L-methionine:uroporphyrin-III C-methyltransferase, EC 1.3.1.76
   NAD + Precorrin 2 -> NADH + 2 H+ + Sirohydrochlorin  (cytosol)

Genes: VN23_RS09570, VN23_RS20405, VN23_RS19675, VN23_RS18120, VN23_RS18115, VN23_RS19660, VN23_RS14870, VN23_RS17485, VN23_RS19670, VN23_RS19680, VN23_RS17845, VN23_RS19635, VN23_RS06910, VN23_RS16715, VN23_RS17035, VN23_RS00210, VN23_RS17770, VN23_RS17780, VN23_RS10320, VN23_RS00185, VN23_RS04775

Subsystem: Porphyrin and chlorophyll metabolism